IMP biosynthesis via salvage pathway in Edolisoma coerulescens

Class: Purine metabolism. Proteins placed by automatic annotation (unreviewed entries).

Sub-pathway: IMP from hypoxanthine
Step 1 of 1: hypoxanthine phosphoribosyltransferase (EC 2.4.2.8). Genes: Prtfdc1 (EDOCOE_R11576, A0A7K9NHJ9)
  IMP + diphosphate = hypoxanthine + 5-phospho-alpha-D-ribose 1-diphosphate [RHEA:17973]
Step 1 of 1: hypoxanthine phosphoribosyltransferase (EC 2.4.2.8). Genes: Hprt1_1 (EDOCOE_R10881, A0A7K9NUL5)
  IMP + diphosphate = hypoxanthine + 5-phospho-alpha-D-ribose 1-diphosphate [RHEA:17973]
  GMP + diphosphate = guanine + 5-phospho-alpha-D-ribose 1-diphosphate [RHEA:25424]

Not placed at a step:
Other members. Genes: Ampd2_0 (EDOCOE_R14694, A0A7K9N9B8), Ampd3 (EDOCOE_R05383, A0A7K9NL25)
